Pathway: Sesquiterpenoid and triterpenoid biosynthesis - Alloacidobacterium dinghuense
KEGG pathway adin00909
Organism: Alloacidobacterium dinghuense (Prokaryotes > Bacteria > Acidobacteriota > Alloacidobacterium)
The steps and any description are KEGG's general ones. This genome's genes are matched to them by orthology.
Class: Metabolism > Metabolism of terpenoids and polyketides

Sesquiterpenoids (C15 terpenoids) are a group of terpenoids consisting of three isoprene units. They are derive from farnesyl diphosphate (FPP) and can be cyclized to produce various skeletal structures. Sesquiterpenoid biosynthesis begins with the loss of diphosphate from FPP under the action of sesquiterpene synthesis enzymes, generating an allylic cation that is highly susceptible to intramolecular attacks. Cyclization of the farnesyl cation may take place onto either of the remaining double bonds with the result that 6-, 10-, or 11-membered rings may be formed. Many sesquiterpenoids have been isolated from plants, fungi, marine organisms, and Streptomyces species. This map shows a few examples of acyclic and cyclic sesquiterpenoids.

## Reactions
  Squalene <=> Diploptene (R07322, EC 5.4.99.17). Catalysed by squalene-hopene/tetraprenyl-beta-curcumene cyclase: H7849_09985, shc (H7849_03035).
  Squalene => Diplopterol. Squalene + H2O <=> Diplopterol (R07323, EC 4.2.1.129). Catalysed by squalene-hopene/tetraprenyl-beta-curcumene cyclase: H7849_09985, shc.
